# Thiamine metabolism - Mycolicibacterium senegalense
KEGG pathway msen00730
Organism: Mycolicibacterium senegalense (Prokaryotes > Bacteria > Actinomycetota > Mycolicibacterium)
Projected from a reference pathway through KEGG orthologs, so not all of it need apply to this organism.
Class: Metabolism > Metabolism of cofactors and vitamins

[Thiamine biosynthesis, prokaryotes, AIR (+ DXP/glycine) => TMP/TPP (module M00895, partly present)]
Step 1: Sulfur-carrier protein => Adenylyl-[sulfur-carrier protein]. Reaction R07459. No gene is listed for this step.
Step 2: Adenylyl-[sulfur-carrier protein] => Thiocarboxy-[sulfur-carrier protein]. Reaction R07461. No gene is listed for this step.
Step 3: New starting compound: Glycine => Iminoglycine. Glycine + Oxygen <=> Iminoglycine + Hydrogen peroxide (R07463, EC 1.4.3.19). Catalysed by glycine oxidase: thiO (K3U95_03835).
Step 4: 1-Deoxy-D-xylulose 5-phosphate + Iminoglycine + Thiocarboxy-[sulfur-carrier protein] => 2-[(2R,5Z)-2-Carboxy-4-methylthiazol-5(2H)-ylidene]ethyl phosphate. 1-Deoxy-D-xylulose 5-phosphate + Iminoglycine + Thiocarboxy-[sulfur-carrier protein] <=> 2-[(2R,5Z)-2-Carboxy-4-methylthiazol-5(2H)-ylidene]ethyl phosphate + Sulfur-carrier protein + 2 H2O (R10247, EC 2.8.1.10). Catalysed by thiazole synthase: K3U95_03845.
Step 5: 2-[(2R,5Z)-2-Carboxy-4-methylthiazol-5(2H)-ylidene]ethyl phosphate => 2-(2-Carboxy-4-methylthiazol-5-yl)ethyl phosphate. Reaction R09977. No gene is listed for this step.
Step 6: New starting compound: Aminoimidazole ribotide => 4-Amino-2-methyl-5-(phosphooxymethyl)pyrimidine. Aminoimidazole ribotide + S-Adenosyl-L-methionine <=> 4-Amino-2-methyl-5-(phosphooxymethyl)pyrimidine + 5'-Deoxyadenosine + L-Methionine + Formate + CO (R03472, EC 4.1.99.17). Catalysed by phosphomethylpyrimidine synthase: thiC (K3U95_04035).
Step 7: 4-Amino-2-methyl-5-(phosphooxymethyl)pyrimidine => 4-Amino-5-hydroxymethyl-2-methylpyrimidine diphosphate. ATP + 4-Amino-2-methyl-5-(phosphooxymethyl)pyrimidine <=> ADP + 4-Amino-5-hydroxymethyl-2-methylpyrimidine diphosphate (R04509, EC 2.7.4.7). Catalysed by hydroxymethylpyrimidine/phosphomethylpyrimidine kinase: thiD (K3U95_04030).
Step 8: 4-Amino-5-hydroxymethyl-2-methylpyrimidine diphosphate + 2-(2-Carboxy-4-methylthiazol-5-yl)ethyl phosphate => Thiamin monophosphate. 4-Amino-5-hydroxymethyl-2-methylpyrimidine diphosphate + 2-(2-Carboxy-4-methylthiazol-5-yl)ethyl phosphate <=> Thiamin monophosphate + Diphosphate + CO2 (R10712, EC 2.5.1.3). Catalysed by thiamine-phosphate pyrophosphorylase: thiE (K3U95_03830).
Step 9: Thiamin monophosphate => Thiamin diphosphate. ATP + Thiamin monophosphate <=> ADP + Thiamin diphosphate (R00617, EC 2.7.4.16). Catalysed by thiamine-monophosphate kinase: K3U95_18235.

[Thiamine salvage pathway, HMP/HET => TMP (module M00899, partly present)]
Step 1: 5-(2-Hydroxyethyl)-4-methylthiazole => 4-Methyl-5-(2-phosphooxyethyl)thiazole. Reaction R04448. No gene is listed for this step.
Step 2: New starting compound: 4-Amino-5-hydroxymethyl-2-methylpyrimidine => 4-Amino-2-methyl-5-(phosphooxymethyl)pyrimidine. ATP + 4-Amino-5-hydroxymethyl-2-methylpyrimidine <=> ADP + 4-Amino-2-methyl-5-(phosphooxymethyl)pyrimidine (R03471, EC 2.7.1.49). Catalysed by hydroxymethylpyrimidine/phosphomethylpyrimidine kinase: thiD.
Step 3: 4-Amino-2-methyl-5-(phosphooxymethyl)pyrimidine => 4-Amino-5-hydroxymethyl-2-methylpyrimidine diphosphate. Reaction R04509 (thiD), as in step 7 of module M00895.
Step 4: 4-Amino-5-hydroxymethyl-2-methylpyrimidine diphosphate + 4-Methyl-5-(2-phosphooxyethyl)thiazole => Thiamin monophosphate. 4-Amino-5-hydroxymethyl-2-methylpyrimidine diphosphate + 4-Methyl-5-(2-phosphooxyethyl)thiazole <=> Diphosphate + Thiamin monophosphate (R03223, EC 2.5.1.3). Catalysed by thiamine-phosphate pyrophosphorylase: thiE.

[Further reactions]
Thiamin monophosphate => Thiamine. Thiamin monophosphate + H2O <=> Thiamine + Orthophosphate (R02135, EC 3.1.3.100). Catalysed by ribosome biogenesis GTPase / thiamine phosphate phosphatase: rsgA (K3U95_20260).
Thiamin diphosphate => Thiamin monophosphate. Thiamin diphosphate + H2O <=> Thiamin monophosphate + Orthophosphate (R00615, EC 3.6.1.-). Catalysed by ribosome biogenesis GTPase / thiamine phosphate phosphatase: rsgA.
Thiamin diphosphate => Thiamin triphosphate. Thiamin diphosphate + ADP <=> Thiamin triphosphate + AMP (R11319, EC 2.7.4.3). Catalysed by adenylate kinase: K3U95_06505.
Thiamine => 4-Amino-5-hydroxymethyl-2-methylpyrimidine + 5-(2-Hydroxyethyl)-4-methylthiazole. Thiamine + H2O <=> 4-Amino-5-hydroxymethyl-2-methylpyrimidine + 5-(2-Hydroxyethyl)-4-methylthiazole + H+ (R02133, EC 3.5.99.2). Catalysed by thiaminase (transcriptional activator TenA): tenA (K3U95_13345).
4-Amino-5-aminomethyl-2-methylpyrimidine => 4-Amino-5-hydroxymethyl-2-methylpyrimidine. 4-Amino-5-aminomethyl-2-methylpyrimidine + H2O <=> 4-Amino-5-hydroxymethyl-2-methylpyrimidine + Ammonia (R09993, EC 3.5.99.2). Catalysed by thiaminase (transcriptional activator TenA): tenA.
D-Glyceraldehyde 3-phosphate + Pyruvate => 1-Deoxy-D-xylulose 5-phosphate. Pyruvate + D-Glyceraldehyde 3-phosphate <=> 1-Deoxy-D-xylulose 5-phosphate + CO2 (R05636, EC 2.2.1.7). Catalysed by 1-deoxy-D-xylulose-5-phosphate synthase: dxs (K3U95_16745).
[Enzyme]-cysteine + L-Cysteine => [Enzyme]-S-sulfanylcysteine. [Enzyme]-cysteine + L-Cysteine <=> [Enzyme]-S-sulfanylcysteine + L-Alanine (R07460, EC 2.8.1.7). Catalysed by cysteine desulfurase: K3U95_18465.
